One subsystem of Path2Models BMID000000142840, a genome-scale metabolic model of Puccinia graminis f. sp. tritici (strain CRL 75-36-700-3 / race SCCL): 36 reactions and 26 genes.
The model assigns no subsystems; reactions are grouped by the KEGG pathway of their KEGG reaction, so a group may be only a fragment of its pathway. Arrows are two-way because the pipeline did not curate directions.

1. 2-(Nomega-L-arginino)succinate arginine-lyase (fumarate-forming), EC 4.3.2.1
   L-argininium(1+) + fumarate(2-) <-> (N(omega)-L-arginino)succinate(1-)  (intracellular)
   Genes: PGTG_04819

2. L-Citrulline:L-aspartate ligase (AMP-forming), EC 6.3.4.5
   H(+) + diphosphate(3-) + AMP + (N(omega)-L-arginino)succinate(1-) <-> L-citrulline zwitterion + ATP + L-aspartate(1-)  (intracellular)
   Genes: PGTG_01873

3. Carbamoyl-phosphate:L-ornithine carbamoyltransferase, EC 2.1.3.3
   H(+) + L-citrulline zwitterion + phosphate <-> L-ornithinium(1+) + carbamoyl phosphate(2-)  (intracellular)
   Genes: PGTG_12127

4. L-Arginine amidinohydrolase, EC 3.5.3.1
   H2O + L-argininium(1+) <-> L-ornithinium(1+) + urea  (intracellular)
   Genes: PGTG_16455

5. N2-Acetyl-L-ornithine:L-glutamate N-acetyltransferase, EC 2.3.1.35
   L-ornithinium(1+) + N-acetyl-L-glutamate(2-) <-> N(2)-acetyl-L-ornithine zwitterion + L-glutamate  (intracellular)
   Genes: PGTG_02913

6. N2-Acetyl-L-ornithine amidohydrolase, EC 3.5.1.14, 3.5.1.16
   H2O + N(2)-acetyl-L-ornithine zwitterion <-> L-ornithinium(1+) + acetate  (intracellular)
   Genes: PGTG_02913

7. L-Ornithine:2-oxo-acid aminotransferase, EC 2.6.1.13
   L-ornithinium(1+) + 2-oxoglutarate <-> L-glutamic 5-semialdehyde zwitterion + L-glutamate  (intracellular)
   Genes: PGTG_18367

8. L-Glutamate 5-semialdehyde:NAD+ oxidoreductase, EC 1.5.1.12
   H2O + L-glutamic 5-semialdehyde zwitterion + NAD(+) <-> 2 H(+) + NADH(2-) + L-glutamate  (intracellular)
   Genes: PGTG_14723

9. L-glutamate:NAD+ oxidoreductase (deaminating), EC 1.4.1.2, 1.4.1.3, 1.4.1.4
   H2O + NAD(+) + L-glutamate <-> H(+) + NADH(2-) + NH4(+) + 2-oxoglutarate  (intracellular)
   Genes: PGTG_14385 or PGTG_15142

10. L-erythro-4-hydroxyglutamate:2-oxoglutarate aminotransferase, EC 2.6.1.1, 2.6.1.23
   2-oxoglutarate + 4-hydroxy-L-glutamate(1-) <-> L-glutamate + D-4-hydroxy-2-oxoglutarate  (intracellular)
   Genes: PGTG_10702 or PGTG_13064

11. D-Aspartate:2-oxoglutarate aminotransferase, EC 2.6.1.21
   4-hydroxy-L-glutamate(1-) + oxaloacetate <-> D-4-hydroxy-2-oxoglutarate + D-aspartate(1-)  (intracellular)
   Genes: PGTG_10702 or PGTG_13064

12. L-Glutamate:ammonia ligase (ADP-forming), EC 6.3.1.2
   H(+) + L-glutamine zwitterion + ADP + phosphate <-> NH4(+) + ATP + L-glutamate  (intracellular)
   Genes: PGTG_06623 or PGTG_12071

13. (S)-1-pyrroline-5-carboxylate:NAD+ oxidoreductase, EC 1.5.1.-, 1.5.1.12
   2 H2O + (S)-1-pyrroline-5-carboxylate + NAD(+) <-> H(+) + NADH(2-) + L-glutamate  (intracellular)
   Genes: PGTG_14723

14. (S)-1-pyrroline-5-carboxylate:NADP+ oxidoreductase, EC 1.5.1.12
   2 H2O + (S)-1-pyrroline-5-carboxylate + NADP(+) <-> H(+) + NADPH + L-glutamate  (intracellular)
   Genes: PGTG_14723

15. acetyl-CoA:L-glutamate N-acetyltransferase, EC 2.1.4.1, 2.3.1.1
   H(+) + CoA + N-acetyl-L-glutamate(2-) <-> acetyl-CoA(4-) + L-glutamate  (intracellular)
   Genes: PGTG_02913 or PGTG_18428

16. ATP:L-glutamate 5-phosphotransferase, EC 2.7.2.11
   ATP + L-glutamate <-> L-gamma-glutamyl phosphate(2-) + ADP  (intracellular)
   Genes: PGTG_11734

17. L-glutamate-5-semialdehyde:NADP+ 5-oxidoreductase (phosphorylating), EC 1.2.1.41
   H(+) + L-gamma-glutamyl phosphate(2-) + NADPH <-> L-glutamic 5-semialdehyde zwitterion + NADP(+) + phosphate  (intracellular)
   Genes: PGTG_14930

18. N-acetyl-L-glutamate-5-semialdehyde:NADP+ 5-oxidoreductase (phosphrylating), EC 1.2.1.38
   H(+) + N-acetyl-L-gamma-glutamyl phosphate(3-) + NADPH <-> 2-acetamido-5-oxopentanoate + NADP(+) + phosphate  (intracellular)
   Genes: PGTG_09780 or PGTG_11157

19. L-Proline:NADP+ 5-oxidoreductase, EC 1.5.1.2
   2 H(+) + (S)-1-pyrroline-5-carboxylate + NADPH <-> L-proline + NADP(+)  (intracellular)
   Genes: PGTG_01617 or PGTG_08459

20. trans-4-Hydroxy-L-proline:NADP+ 5-oxidoreductase, EC 1.5.1.12, 1.5.1.2
   H(+) + H(+) + NADPH + 1-pyrroline-3-hydroxy-5-carboxylate <-> NADP(+) + trans-4-hydroxy-L-proline zwitterion  (intracellular)
   Genes: PGTG_01617

21. trans-4-Hydroxy-L-proline:NAD+ 5-oxidoreductase, EC 1.5.1.12, 1.5.1.2
   H(+) + H(+) + NADH(2-) + 1-pyrroline-3-hydroxy-5-carboxylate <-> NAD(+) + trans-4-hydroxy-L-proline zwitterion  (intracellular)
   Genes: PGTG_01617

22. trans-4-Hydroxy-L-proline:(acceptor) oxidoreductase, EC 1.5.-.-, 1.5.1.12, 1.5.99.8
   H(+) + FADH2 + 1-pyrroline-3-hydroxy-5-carboxylate <-> trans-4-hydroxy-L-proline zwitterion + FAD  (intracellular)
   Genes: PGTG_01617

23. L-Proline:NAD+ 5-oxidoreductase, EC 1.5.1.2, 1.5.99.8
   H(+) + H(+) + NADH(2-) + (S)-1-pyrroline-5-carboxylate <-> L-proline + NAD(+)  (intracellular)
   Genes: PGTG_01617 or PGTG_08459

24. L-1-Pyrroline-3-hydroxy-5-carboxylate:NAD+ oxidoreductase, EC 1.5.1.-, 1.5.1.12
   2 H2O + NAD(+) + 1-pyrroline-3-hydroxy-5-carboxylate <-> H(+) + NADH(2-) + 4-hydroxy-L-glutamate(1-)  (intracellular)
   Genes: PGTG_14723

25. L-1-Pyrroline-3-hydroxy-5-carboxylate:NADP+ oxidoreductase, EC 1.5.1.12
   2 H2O + NADP(+) + 1-pyrroline-3-hydroxy-5-carboxylate <-> H(+) + 4-hydroxy-L-glutamate(1-) + NADPH  (intracellular)
   Genes: PGTG_14723

26. L-erythro-4-Hydroxyglutamate:NAD+ oxidoreductase, EC 1.5.1.12, 1.5.99.8
   H2O + L-4-hydroxyglutamate semialdehyde + NAD(+) <-> 2 H(+) + NADH(2-) + 4-hydroxy-L-glutamate(1-)  (intracellular)
   Genes: PGTG_14723 or PGTG_08459

27. L-proline:(acceptor) oxidoreductase, EC 1.5.99.8
   H(+) + AH2 + (S)-1-pyrroline-5-carboxylate <-> L-proline + an oxidized electron acceptor  (intracellular)
   Genes: PGTG_08459 or PGTG_01617

28. R00135, EC 3.4.11.5
   H2O + a peptide <-> L-proline + a peptide  (intracellular)
   Genes: PGTG_13261 or PGTG_17379

29. L-Glutamate:NADP+ oxidoreductase (deaminating), EC 1.4.1.13, 1.4.1.2, 1.4.1.3, 1.4.1.4
   H2O + NADP(+) + L-glutamate <-> H(+) + NH4(+) + 2-oxoglutarate + NADPH  (intracellular)
   Genes: PGTG_14385 or PGTG_15142

30. Urea amidohydrolase, EC 3.5.1.5
   2 H(+) + urea + H2O <-> CO(2) + 2 NH4(+)  (intracellular)
   Genes: PGTG_19195

31. S-adenosyl-L-methionine carboxy-lyase [(5-deoxy-5-adenosyl)(3-aminopropyl)methylsulfonium-forming], EC 4.1.1.50
   H(+) + S-adenosyl-L-methionine <-> CO(2) + S-adenosylmethioninaminium  (intracellular)
   Genes: PGTG_18443

32. S-adenosylmethioninamine:putrescine 3-aminopropyltransferase, EC 2.5.1.16
   H(+) + spermidine(3+) + 5'-S-methyl-5'-thioadenosine <-> putrescine + S-adenosylmethioninaminium  (intracellular)
   Genes: PGTG_06954

33. S-adenosylmethioninamine:spermidine 3-aminopropyltransferase, EC 2.5.1.16, 2.5.1.22
   H(+) + 5'-S-methyl-5'-thioadenosine + spermine(4+) <-> spermidine(3+) + S-adenosylmethioninaminium  (intracellular)
   Genes: PGTG_06954

34. L-ornithine carboxy-lyase (putrescine-forming), EC 4.1.1.17
   H(+) + L-ornithinium(1+) <-> putrescine + CO(2)  (intracellular)
   Genes: PGTG_12488

35. L-Glutamine amidohydrolase, EC 1.4.1.13, 1.4.7.1, 3.5.1.2, 3.5.1.38, 4.3.3.6, 6.3.5.4, 6.3.5.5
   H2O + L-glutamine zwitterion <-> NH4(+) + L-glutamate  (intracellular)
   Genes: PGTG_06623 or PGTG_12071

36. ATP:N-acetyl-L-glutamate 5-phosphotransferase, EC 2.7.2.8
   ATP + N-acetyl-L-glutamate(2-) <-> N-acetyl-L-gamma-glutamyl phosphate(3-) + ADP  (intracellular)
   Genes: PGTG_09780 or PGTG_11157

Genes: PGTG_19195, PGTG_01873, PGTG_04819, PGTG_14385, PGTG_15142, PGTG_06623, PGTG_12071, PGTG_14723, PGTG_06954, PGTG_18443, PGTG_12127, PGTG_16455, PGTG_02913, PGTG_18428, PGTG_09780, PGTG_11157, PGTG_18367, PGTG_01617, PGTG_08459, PGTG_13261, PGTG_17379, PGTG_10702, PGTG_13064, PGTG_12488, PGTG_11734, PGTG_14930

Subsystem: Arginine and proline metabolism